Alanine, aspartate and glutamate metabolism - Aedes aegypti (yellow fever mosquito)
KEGG pathway aag00250
Organism: Aedes aegypti (yellow fever mosquito) (Eukaryotes > Animals > Insects > Diptera)
The steps and any description are KEGG's general ones. This genome's genes are matched to them by orthology.
Class: Metabolism > Amino acid metabolism

GABA (gamma-Aminobutyrate) shunt (module M00027, complete in this genome):
1) L-Glutamate => 4-Aminobutanoate. L-Glutamate <=> 4-Aminobutanoate + CO2 (R00261, EC 4.1.1.15). Catalysed by glutamate decarboxylase: Gad1 (5575655).
2) 4-Aminobutanoate <=> Succinate semialdehyde. 4-Aminobutanoate + 2-Oxoglutarate <=> Succinate semialdehyde + L-Glutamate (R01648, EC 2.6.1.19). Catalysed by 4-aminobutyrate aminotransferase / (S)-3-amino-2-methylpropionate transaminase: Gabat (5576553).
3) Succinate semialdehyde => Succinate. Succinate semialdehyde + NAD+ + H2O <=> Succinate + NADH + H+ (R00713, EC 1.2.1.24). Catalysed by succinate-semialdehyde dehydrogenase: Ssadh (5565255).

Further reactions:
- L-Glutamate <=> Ammonia + 2-Oxoglutarate. L-Glutamate + NAD+ + H2O <=> 2-Oxoglutarate + Ammonia + NADH + H+ (R00243, EC 1.4.1.3). Catalysed by glutamate dehydrogenase (NAD(P)+): Gdh (5573374), bb8 (5578916).
- L-Glutamine + 2-Oxoglutarate => L-Glutamate. 2 L-Glutamate + NAD+ <=> L-Glutamine + 2-Oxoglutarate + NADH + H+ (R00093, EC 1.4.1.14). Catalysed by glutamate synthase (NADH): 5565246.
- L-Glutamate <=> Ammonia + 2-Oxoglutarate. L-Glutamate + NADP+ + H2O <=> 2-Oxoglutarate + Ammonia + NADPH + H+ (R00248, EC 1.4.1.3). Catalysed by glutamate dehydrogenase (NAD(P)+): Gdh, bb8.
- L-Glutamate => L-Glutamine. ATP + L-Glutamate + Ammonia <=> ADP + Orthophosphate + L-Glutamine (R00253, EC 6.3.1.2). Catalysed by glutamine synthetase: Gs1 (5572786), Gs2 (5577984).
- L-Glutamine => Ammonia + L-Glutamate. L-Glutamine + H2O <=> L-Glutamate + Ammonia (R00256, EC 3.5.1.2, 6.3.5.5). Catalysed by glutaminase: GLS (5570787); carbamoyl-phosphate synthase / aspartate carbamoyltransferase / dihydroorotase: rudimentary (5572005).
- L-Glutamine => Carbamoyl phosphate. 2 ATP + L-Glutamine + HCO3- + H2O <=> 2 ADP + Orthophosphate + L-Glutamate + Carbamoyl phosphate (R00575, EC 6.3.5.5). Catalysed by carbamoyl-phosphate synthase / aspartate carbamoyltransferase / dihydroorotase: rudimentary.
- 2-Oxoglutaramate => 2-Oxoglutarate. 2-Oxoglutaramate + H2O <=> 2-Oxoglutarate + Ammonia (R00269, EC 3.5.1.3). Catalysed by omega-amidase: 5567770, 5567772, 5567773.
- L-Glutamine => D-Glucosamine 6-phosphate. L-Glutamine + D-Fructose 6-phosphate <=> L-Glutamate + D-Glucosamine 6-phosphate (R00768, EC 2.6.1.16). Catalysed by glutamine---fructose-6-phosphate transaminase (isomerizing): 5572082.
- L-Glutamine => 5-Phosphoribosylamine. 5-Phosphoribosylamine + Diphosphate + L-Glutamate <=> L-Glutamine + 5-Phospho-alpha-D-ribose 1-diphosphate + H2O (R01072, EC 2.4.2.14). Catalysed by amidophosphoribosyltransferase: 5578623.
- (S)-1-Pyrroline-5-carboxylate <=> L-Glutamate. (S)-1-Pyrroline-5-carboxylate + NAD+ + 2 H2O <=> L-Glutamate + NADH + H+ (R00707, EC 1.2.1.88). Catalysed by 1-pyrroline-5-carboxylate dehydrogenase: P5CDh1 (5566485).
- (S)-1-Pyrroline-5-carboxylate <=> L-Glutamate. (S)-1-Pyrroline-5-carboxylate + NADP+ + 2 H2O <=> L-Glutamate + NADPH + H+ (R00708, EC 1.2.1.88). Catalysed by 1-pyrroline-5-carboxylate dehydrogenase: P5CDh1.
- L-Alanine <=> Pyruvate. L-Alanine + 2-Oxoglutarate <=> Pyruvate + L-Glutamate (R00258, EC 2.6.1.2). Catalysed by alanine transaminase: 5572541, 5572547.
- L-Alanine => Pyruvate. L-Alanine + Glyoxylate <=> Pyruvate + Glycine (R00369, EC 2.6.1.44). Catalysed by alanine-glyoxylate transaminase / (R)-3-amino-2-methylpropionate-pyruvate transaminase: 5565436; alanine-glyoxylate transaminase / serine-glyoxylate transaminase / serine-pyruvate transaminase: Agxt (5573438), 5578354.
- 2-Oxosuccinamate => Oxaloacetate. 2-Oxosuccinamate + H2O <=> Oxaloacetate + Ammonia (R00348, EC 3.5.1.3). Catalysed by omega-amidase: 5567770, 5567772, 5567773.
- L-Aspartate <=> Oxaloacetate. L-Aspartate + 2-Oxoglutarate <=> Oxaloacetate + L-Glutamate (R00355, EC 2.6.1.1). Catalysed by aspartate aminotransferase, cytoplasmic: Got1 (5576532); aspartate aminotransferase, mitochondrial: Got2 (5574496).
- D-Aspartate => Oxaloacetate. D-Aspartate + H2O + Oxygen <=> Oxaloacetate + Ammonia + Hydrogen peroxide (R00359, EC 1.4.3.1). Catalysed by D-aspartate oxidase: Daao1 (5576648).
- L-Asparagine => L-Aspartate. L-Asparagine + H2O <=> L-Aspartate + Ammonia (R00485, EC 3.5.1.1). Catalysed by L-asparaginase / beta-aspartyl-peptidase: 5580112, 5580113.
- L-Aspartate <=> L-Asparagine. ATP + L-Aspartate + L-Glutamine + H2O <=> AMP + Diphosphate + L-Asparagine + L-Glutamate (R00578, EC 6.3.5.4). Catalysed by asparagine synthase (glutamine-hydrolysing): AsnS (5579278).
- L-Aspartate => N6-(1,2-Dicarboxyethyl)-AMP. GTP + IMP + L-Aspartate <=> GDP + Orthophosphate + N6-(1,2-Dicarboxyethyl)-AMP (R01135, EC 6.3.4.4). Catalysed by adenylosuccinate synthase: Adss (5577407).
- N6-(1,2-Dicarboxyethyl)-AMP => Fumarate. N6-(1,2-Dicarboxyethyl)-AMP <=> Fumarate + AMP (R01083, EC 4.3.2.2). Catalysed by adenylosuccinate lyase: Adsl (23687388).
- L-Aspartate => N-Carbamoyl-L-aspartate. Carbamoyl phosphate + L-Aspartate <=> Orthophosphate + N-Carbamoyl-L-aspartate (R01397, EC 2.1.3.2). Catalysed by carbamoyl-phosphate synthase / aspartate carbamoyltransferase / dihydroorotase: rudimentary.
- L-Aspartate => N-(L-Arginino)succinate. ATP + L-Citrulline + L-Aspartate <=> AMP + Diphosphate + N-(L-Arginino)succinate (R01954, EC 6.3.4.5). Catalysed by argininosuccinate synthase: Ass (5565274).
- N-(L-Arginino)succinate => Fumarate. N-(L-Arginino)succinate <=> Fumarate + L-Arginine (R01086, EC 4.3.2.1). Catalysed by argininosuccinate lyase: Argl (5577897).

Modules complete in this genome:
- GABA (gamma-Aminobutyrate) shunt (M00027)
